MapMan bin: Multi-process regulation > SnRK1-kinase regulatory system > SnRK1 protein kinase complex
Species: Aquilegia oxysepala
Database: MapMan bin assignment (PLAZA 5.0)
Identifier: 27.3.1
Parent bin: Multi-process regulation > SnRK1-kinase regulatory system
Child terms with annotated genes: Multi-process regulation > SnRK1-kinase regulatory system > SnRK1 protein kinase complex > catalytic subunit alpha (3); Multi-process regulation > SnRK1-kinase regulatory system > SnRK1 protein kinase complex > regulatory subunit beta (4); Multi-process regulation > SnRK1-kinase regulatory system > SnRK1 protein kinase complex > regulatory subunit gamma (4); Multi-process regulation > SnRK1-kinase regulatory system > SnRK1 protein kinase complex > regulatory subunit betagamma (3)

Multi-process regulation > SnRK1-kinase regulatory system > SnRK1 protein kinase complex > catalytic subunit alpha (3):
Aqoxy5G03873 Aqoxy3G03498 Aqoxy6G00259

Multi-process regulation > SnRK1-kinase regulatory system > SnRK1 protein kinase complex > regulatory subunit beta (4):
Aqoxy1G00020, Aqoxy1G01169, Aqoxy4G02340, Aqoxy579s001

Multi-process regulation > SnRK1-kinase regulatory system > SnRK1 protein kinase complex > regulatory subunit gamma (4):
Aqoxy5G03395, Aqoxy3G03306, Aqoxy7G00969, Aqoxy5G01585

Multi-process regulation > SnRK1-kinase regulatory system > SnRK1 protein kinase complex > regulatory subunit betagamma (3):
Aqoxy2G03051, Aqoxy5G00657, Aqoxy5G03018
